(R)-mevalonate biosynthesis in Mytilus galloprovincialis

Class: Metabolic intermediate biosynthesis. Proteins placed by automatic annotation (unreviewed entries).

Sub-pathway: (R)-mevalonate from acetyl-CoA
Step 2 of 3: hydroxymethylglutaryl-CoA synthase (EC 2.3.3.10). Genes: MGAL_10B010959 (A0A8B6DH69)
  acetoacetyl-CoA + acetyl-CoA + H2O = (3S)-3-hydroxy-3-methylglutaryl-CoA + CoA + H(+) [RHEA:10188]
Step 3 of 3: hydroxymethylglutaryl-CoA reductase (NADPH) (EC 1.1.1.34). Genes: MGAL_10B051196 (A0A8B6FTH4)
  (R)-mevalonate + 2 NADP(+) + CoA = (3S)-3-hydroxy-3-methylglutaryl-CoA + 2 NADPH + 2 H(+) [RHEA:15989]
